esmolol pharmacodynamics pathway
Mus musculus, Rat Genome Database Pathway Ontology annotations

The pathway of esmolol-target interaction and of the biochemical or physiological responses to drug. The drug is a selective antagonist of beta adrenergic type 1 receptor. Genetic variations can cause differences in the response of the organism to the drug.

Identifier: PW:0002048
Parent terms: is a esmolol drug pathway
Evidence codes: ISO sequence orthology

Genes annotated directly: ISO from SMPDB (60):
- Scn5a (sodium channel, voltage-gated, type V, alpha)
- Tnnt3 (troponin T3, skeletal, fast)
- Cacna1h (calcium channel, voltage-dependent, T type, alpha 1H subunit)
- Abcc8 (ATP-binding cassette, sub-family C member 8)
- Atp1b3 (ATPase, Na+/K+ transporting, beta 3 polypeptide)
- Kcnk1 (potassium channel, subfamily K, member 1)
- Atp1b4 (ATPase Na+/K+ transporting, beta 4 polypeptide)
- Kcnq1 (potassium voltage-gated channel, subfamily Q, member 1)
- Tpm1 (tropomyosin 1, alpha)
- Tnni2 (troponin I, skeletal, fast 2)
- Fxyd2 (FXYD domain-containing ion transport regulator 2)
- Atp1a4 (ATPase, Na+/K+ transporting, alpha 4 polypeptide)
- Ryr2 (ryanodine receptor 2, cardiac)
- Calm1 (calmodulin 1)
- Tnnc1 (troponin C, cardiac/slow skeletal)
- Kcnj2 (potassium inwardly-rectifying channel, subfamily J, member 2)
- Tnnt2 (troponin T2, cardiac)
- Cacna2d2 (calcium channel, voltage-dependent, alpha 2/delta subunit 2)
- Kcna5 (potassium voltage-gated channel, shaker-related subfamily, member 5)
- Kcnj11 (potassium inwardly rectifying channel, subfamily J, member 11)
- Kcne2 (potassium voltage-gated channel, Isk-related subfamily, gene 2)
- Abcc9 (ATP-binding cassette, sub-family C member 9)
- Snta1 (syntrophin, acidic 1)
- Tnni3 (troponin I, cardiac 3)
- Tpm2 (tropomyosin 2, beta)
- Atp2a2 (ATPase, Ca++ transporting, cardiac muscle, slow twitch 2)
- Atp1a3 (ATPase, Na+/K+ transporting, alpha 3 polypeptide)
- Dlg1 (discs large MAGUK scaffold protein 1)
- Kcnj8 (potassium inwardly-rectifying channel, subfamily J, member 8)
- Cacnb1 (calcium channel, voltage-dependent, beta 1 subunit)
- Itpr1 (inositol 1,4,5-trisphosphate receptor 1)
- Kcnip2 (Kv channel-interacting protein 2)
- Cacna1c (calcium channel, voltage-dependent, L type, alpha 1C subunit)
- Kcnj3 (potassium inwardly-rectifying channel, subfamily J, member 3)
- Atp1b2 (ATPase, Na+/K+ transporting, beta 2 polypeptide)
- Pln (phospholamban)
- Kcnj4 (potassium inwardly-rectifying channel, subfamily J, member 4)
- Hcn4 (hyperpolarization-activated, cyclic nucleotide-gated K+ 4)
- Slc8a1 (solute carrier family 8 (sodium/calcium exchanger), member 1)
- Tnni1 (troponin I, skeletal, slow 1)
- Plcb1 (phospholipase C, beta 1)
- Kcnd3 (potassium voltage-gated channel, Shal-related family, member 3)
- Adrb1 (adrenergic receptor, beta 1)
- Cacna1g (calcium channel, voltage-dependent, T type, alpha 1G subunit)
- Chrm2 (cholinergic receptor, muscarinic 2, cardiac)
- Atp1b1 (ATPase, Na+/K+ transporting, beta 1 polypeptide)
- Tnnt1 (troponin T1, skeletal, slow)
- Prkar1a (protein kinase, cAMP dependent regulatory, type I, alpha)
- Kcnh2 (potassium voltage-gated channel, subfamily H (eag-related), member 2)
- Tnnc2 (troponin C2, fast)
- Sntb1 (syntrophin, basic 1)
- Atp1a1 (ATPase, Na+/K+ transporting, alpha 1 polypeptide)
- Agtr1a (angiotensin II receptor, type 1a)
- Kcnj5 (potassium inwardly-rectifying channel, subfamily J, member 5)
- Prkaca (protein kinase, cAMP dependent, catalytic, alpha)
- Mylk (myosin, light polypeptide kinase)
- Sntb2 (syntrophin, basic 2)
- Kcne1 (potassium voltage-gated channel, Isk-related subfamily, member 1)
- Alg10 (ALG10 alpha-1,2-glucosyltransferase)
- Atp1a2 (ATPase, Na+/K+ transporting, alpha 2 polypeptide)
